DTTP biosynthesis in Acidovorax soli

Class: Pyrimidine metabolism. Proteins placed by automatic annotation (unreviewed entries).

Member: thymidylate synthase (EC 2.1.1.45). Genes: thyA (SAMN05421875_12923, A0A1H4DZE0), thyA (HNP48_005010, A0A7X0PHZ9)
  dUMP + (6R)-5,10-methylene-5,6,7,8-tetrahydrofolate = 7,8-dihydrofolate + dTMP [RHEA:12104]
